Pathway: Integrin signaling - Ruditapes philippinarum (Manila clam)
KEGG pathway rphi04518
Organism: Ruditapes philippinarum (Manila clam) (Eukaryotes > Animals > other Protostomes > Mollusks)
Derived from the reference map by orthology, which does not show that the pathway is active here.

[Interactions and regulation (reference wiring, genes placed by orthology)]
- 132753276 [LAMA1_2] group (132753276 [LAMA1_2], 132714982 [LAMB2], 132716440 [LAMC1], 132728177 [LAMC1]) activates 132744556 [ITGB1].
- 132735573 [COL1A] group (132735573 [COL1A], 132735579 [COL1A], 132717260 [COL4A], 132754164 [COL4A]) activates 132744556 [ITGB1].
- 132753276 [LAMA1_2] group activates 132744556 [ITGB1].
- 132735573 [COL1A] group activates 132744556 [ITGB1].
- 132753276 [LAMA1_2] group activates 132744556 [ITGB1].
- 132732156 [RELN] activates 132744556 [ITGB1].
- 132716560 [THBS2S]/132732176 [THBS2S] activates 132744556 [ITGB1].
- 132753276 [LAMA1_2] group activates 132744556 [ITGB1].
- 132716014 [FBN1] activates 132744556 [ITGB1].
- 132716560 [THBS2S]/132732176 [THBS2S] activates 132744556 [ITGB1].
- 132735573 [COL1A] group activates 132744556 [ITGB1].
- 132735573 [COL1A] group activates 132744556 [ITGB1].
- 132753276 [LAMA1_2] group activates the complex of 132744556 [ITGB1] + 132719852 [ITGA7]/132754345 [ITGA7].
- 132716560 [THBS2S]/132732176 [THBS2S] activates the complex of 132744556 [ITGB1] + 132713660 [ITGA4] group (132713660 [ITGA4], 132716896 [ITGA4], 132716906 [ITGA4], 132733356 [ITGA4], 132739646 [ITGA4], 132754341 [ITGA4], 132757467 [ITGA4], 132758436 [ITGA4], 132760512 [ITGA4]).
- The complex of 132740158 [FREM1_2] + 132752671 [FRAS1] activates the complex of 132747290 [ITGA8] + 132744556 [ITGB1].
- 132735579 [COL1A] group (132735573 [COL1A], 132735579 [COL1A], 132717260 [COL4A], 132754164 [COL4A], 132716560 [THBS2S], 132732176 [THBS2S], 132740158 [FREM1_2], 132716014 [FBN1], 132753276 [LAMA1_2], 132714982 [LAMB2], 132716440 [LAMC1], 132728177 [LAMC1], 132732156 [RELN], 132752671 [FRAS1]) activates the complex of 132744556 [ITGB1]/132751304 [ITGB6] + 132716896 [ITGA4] group (132713660 [ITGA4], 132716896 [ITGA4], 132716906 [ITGA4], 132733356 [ITGA4], 132739646 [ITGA4], 132754341 [ITGA4], 132757467 [ITGA4], 132758436 [ITGA4], 132760512 [ITGA4], 132719852 [ITGA7], 132754345 [ITGA7], 132747290 [ITGA8]).
- The complex of 132744556 [ITGB1]/132751304 [ITGB6] + 132716896 [ITGA4] group activates 132720348 [FLNA] group (132720348 [FLNA], 132724877 [FLNA], 132729993 [FLNA], 132730683 [FLNA]), 132736639 [TLN], 132725113 [VCL], 132733333 [PXN], 132716153 [ACTN1_4], 132729570 [FERMT2], the complex of 132725584 [PARV] + 132720783 [LIMS1_2] + 132730500 [ILK] and 132713405 [PTK2].
- 132733333 [PXN] activates 132722922 [ACTB_G1] group (132722922 [ACTB_G1], 132722924 [ACTB_G1], 132733605 [ACTB_G1], 132733610 [ACTB_G1], 132733611 [ACTB_G1], 132744407 [ACTB_G1], 132746293 [ACTB_G1]).
- 132725113 [VCL] activates 132722922 [ACTB_G1] group.
- 132736639 [TLN] activates 132722922 [ACTB_G1] group.
- 132720348 [FLNA] group activates 132722922 [ACTB_G1] group.
- The complex of 132725584 [PARV] + 132720783 [LIMS1_2] + 132730500 [ILK] activates 132722922 [ACTB_G1] group.
- 132716153 [ACTN1_4] activates 132722922 [ACTB_G1] group.
- 132713405 [PTK2] activates 132722194 [PIK3R1_2_3] group (132722194 [PIK3R1_2_3], 132730210 [PIK3R1_2_3], 132749501 [PIK3R1_2_3], 132758571 [PIK3R1_2_3], 132730109 [PIK3CA_B_D], 132735186 [PIK3CA_B_D], 132753023 [PIK3CA_B_D]).
- 132722194 [PIK3R1_2_3] group indirectly activates 132729593 [AKT].
- 132729593 [AKT] activates 132749557 [MTOR] by phosphorylation.
- 132730500 [ILK] inhibits 132758811 [GSK3B] by phosphorylation.
- 132730500 [ILK] activates 132729593 [AKT] by phosphorylation.
- 132758811 [GSK3B] inhibits 132722584 [CTNNB1] by phosphorylation.
- 132722584 [CTNNB1] indirectly activates 132728030 [CCND2].
- 132719801 [RAC1] group (132719801 [RAC1], 132722141 [RAC1], 132732424 [RAC1], 132755960 [RAC1], 132739587 [RAC2], 132739597 [RAC2], 132715609 [RAC3]) indirectly activates 132722922 [ACTB_G1] group.
- 132715694 [CDC42] group (132715694 [CDC42], 132715695 [CDC42], 132726112 [CDC42], 132734546 [CDC42], 132734957 [CDC42], 132736321 [CDC42], 132741777 [CDC42], 132741789 [CDC42], 132743600 [CDC42], 132745007 [CDC42]) indirectly activates 132722922 [ACTB_G1] group.
- 132741093 [EGFR] group (132741093 [EGFR], 132734157 [FLT1], 132732697 [MET], 132737974 [MET], 132742768 [MET], 132744705 [MET]) binds 132731214 [NCK2].
- 132731214 [NCK2] binds 132720783 [LIMS1_2].

[Genes]
- 132735573: collagen alpha-1(I) chain-like [K06236]
- 132735579: collagen alpha-1(I) chain-like [K06236]
- 132717260: collagen alpha-2(IV) chain-like [K06237]
- 132754164: collagen alpha-1(IV) chain-like [K06237]
- 132753276: laminin subunit alpha-2-like [K05637]
- 132714982: LOW QUALITY PROTEIN: laminin subunit beta-1-like [K06243]
- 132716440: laminin subunit gamma-1-like [K05635]
- 132728177: laminin subunit gamma-1-like [K05635]
- 132744556: integrin beta-PS-like isoform X1 [K05719]
- 132732156: reelin-like isoform X1 [K06249; EC 3.4.21.-]
- 132716560: cartilage oligomeric matrix protein-like [K04659]
- 132732176: cartilage oligomeric matrix protein-like [K04659]
- 132719852: integrin alpha-PS1-like [K06583]
- 132754345: integrin alpha-6-like [K06583]
- 132713660: integrin alpha-4-like isoform X1 [K06483]
- 132716896: integrin alpha-4-like [K06483]
- 132716906: integrin alpha-4-like [K06483]
- 132733356: integrin alpha-3-like [K06483]
- 132739646: integrin alpha pat-2-like [K06483]
- 132754341: integrin alpha-2-like [K06483]
- 132757467: integrin alpha-4-like [K06483]
- 132758436: integrin alpha-4-like [K06483]
- 132760512: integrin alpha-4-like [K06483]
- 132716014: fibrillin-2-like isoform X1 [K06825]
- 132752671: extracellular matrix organizing protein FRAS1-like [K23379]
- 132740158: FRAS1-related extracellular matrix protein 1-like [K23380]
- 132747290: integrin alpha-V-like isoform X1 [K06584]
- 132751304: integrin beta-1-like [K06589]
- 132720348: filamin-B-like [K04437]
- 132724877: filamin-B-like isoform X1 [K04437]
- 132729993: filamin-A-like isoform X1 [K04437]
- 132730683: filamin-A-like [K04437]
- 132736639: talin-1-like isoform X1 [K06271]
- 132733333: paxillin-like [K05760]
- 132725113: vinculin-like isoform X1 [K05700]
- 132716153: alpha-actinin, sarcomeric-like isoform X1 [K05699]
- 132729570: fermitin family homolog 2-like isoform X1 [K17083]
- 132725584: beta-parvin-like [K06275]
- 132730500: integrin-linked protein kinase-like isoform X1 [K06272; EC 2.7.11.1]
- 132720783: LOW QUALITY PROTEIN: LIM and senescent cell antigen-like-containing domain protein 1 [K23354]
- 132722922: actin, cytoplasmic [K05692]
- 132722924: actin, cytoplasmic-like [K05692]
- 132733605: actin, cytoplasmic-like [K05692]
- 132733610: actin-5-like [K05692]
- 132733611: actin-5-like [K05692]
- 132744407: actin, adductor muscle [K05692]
- 132746293: actin, cytoskeletal 3-like [K05692]
- 132719801: cdc42 homolog [K04392]
- 132722141: ras-related C3 botulinum toxin substrate 1 [K04392]
- 132732424: rho-related GTP-binding protein RhoA-B-like [K04392]
- 132755960: ras-related C3 botulinum toxin substrate 2-like [K04392]
- 132739587: ras-related protein ced-10-like [K07860]
- 132739597: ras-related C3 botulinum toxin substrate 2-like [K07860]
- 132715609: ras-related C3 botulinum toxin substrate 1-like [K07861]
- 132715694: cdc42 homolog [K04393]
- 132715695: cdc42 homolog [K04393]
- 132726112: cdc42 homolog isoform X1 [K04393]
- 132734546: cdc42 homolog [K04393]
- 132734957: uncharacterized protein LOC132734957 [K04393]
- 132736321: cdc42 homolog [K04393]
- 132741777: cdc42 homolog [K04393]
- 132741789: cdc42 homolog [K04393]
- 132743600: cell division control protein 42 homolog [K04393]
- 132745007: cell division control protein 42 homolog [K04393]
- 132758811: glycogen synthase kinase-3 beta-like isoform X1 [K03083; EC 2.7.11.26]
- 132722584: catenin beta-like [K02105]
- 132728030: G1/S-specific cyclin-D2-like [K10151]
- 132729593: RAC-beta serine/threonine-protein kinase-like isoform X1 [K04456; EC 2.7.11.1]
- 132749557: serine/threonine-protein kinase mTOR-like [K07203; EC 2.7.11.1]
- 132713405: focal adhesion kinase 1-like isoform X1 [K05725; EC 2.7.10.2]
- 132730109: phosphatidylinositol 4,5-bisphosphate 3-kinase catalytic subunit alpha isoform-like isoform X1 [K00922; EC 2.7.1.153]
- 132735186: phosphatidylinositol 4,5-bisphosphate 3-kinase catalytic subunit alpha isoform-like [K00922; EC 2.7.1.153]
- 132753023: phosphatidylinositol 4,5-bisphosphate 3-kinase catalytic subunit beta isoform-like [K00922; EC 2.7.1.153]
- 132722194: phosphatidylinositol 3-kinase regulatory subunit alpha-like [K02649]
- 132730210: phosphatidylinositol 3-kinase regulatory subunit alpha-like [K02649]
- 132749501: phosphatidylinositol 3-kinase regulatory subunit gamma-like [K02649]
- 132758571: phosphatidylinositol 3-kinase regulatory subunit alpha-like [K02649]
- 132741093: epidermal growth factor receptor-like isoform X1 [K04361; EC 2.7.10.1]
- 132734157: vascular endothelial growth factor receptor 1-like isoform X1 [K05096; EC 2.7.10.1]
- 132732697: hepatocyte growth factor receptor-like [K05099; EC 2.7.10.1]
- 132737974: hepatocyte growth factor receptor-like [K05099; EC 2.7.10.1]
- 132742768: hepatocyte growth factor receptor-like [K05099; EC 2.7.10.1]
- 132744705: hepatocyte growth factor receptor-like [K05099; EC 2.7.10.1]
- 132731214: cytoplasmic protein NCK2-like isoform X1 [K19862]
